Organism: Lolium perenne
Source: MapMan bin assignment (PLAZA 5.0)

Genes assigned to this bin (1):
- V3.Lp_chr1_0G18464

MapMan bin: Protein biosynthesis > translation initiation > Pre-Initiation Complex (PIC) module > eIF3 mRNA-to-PIC binding complex > component eIF3d
Identifier: 17.4.1.3.4
Parent bin: Protein biosynthesis > translation initiation > Pre-Initiation Complex (PIC) module > eIF3 mRNA-to-PIC binding complex
